Tetrahydrofolate interconversion in Corynebacterium variabile

Class: One-carbon metabolism. Proteins placed by automatic annotation (unreviewed entries).

Member: glycine hydroxymethyltransferase (EC 2.1.2.1). Genes: glyA (CVAR292_01327, A0A0X2NMN3)
  (6R)-5,10-methylene-5,6,7,8-tetrahydrofolate + glycine + H2O = (6S)-5,6,7,8-tetrahydrofolate + L-serine [RHEA:15481]
Member: methylenetetrahydrofolate reductase (NADH) (EC 1.5.1.54); methylenetetrahydrofolate reductase [NAD(P)H] (EC 1.5.1.20). Genes: CVAR292_00587 (A0A0X2NKI5)
  (6S)-5-methyl-5,6,7,8-tetrahydrofolate + NAD(+) = (6R)-5,10-methylene-5,6,7,8-tetrahydrofolate + NADH + H(+) [RHEA:19821]
Member: methenyltetrahydrofolate cyclohydrolase (EC 3.5.4.9); methylenetetrahydrofolate dehydrogenase (NADP(+)) (EC 1.5.1.5). Genes: folD (CVAR292_00159, A0A110BGB4)
  (6R)-5,10-methenyltetrahydrofolate + H2O = (6R)-10-formyltetrahydrofolate + H(+) [RHEA:23700]
  (6R)-5,10-methylene-5,6,7,8-tetrahydrofolate + NADP(+) = (6R)-5,10-methenyltetrahydrofolate + NADPH [RHEA:22812]
